Acetyl-CoA biosynthesis in Scrofimicrobium canadense

Class: Metabolic intermediate biosynthesis. Proteins placed by automatic annotation (unreviewed entries).

Sub-pathway: acetyl-CoA from acetate
Step 1 of 2: acetate kinase (EC 2.7.2.1). Genes: ackA (FYJ24_10870, A0A6N7VTZ4)
  acetate + ATP = acetyl phosphate + ADP [RHEA:11352]
